# alpha-Linolenic acid metabolism - Gemmatimonas aurantiaca
KEGG pathway gau00592
Organism: Gemmatimonas aurantiaca (Prokaryotes > Bacteria > Gemmatimonadota > Gemmatimonas)
Genes are placed on KEGG's reference pathway by orthology. The organism may not use every step.
Class: Metabolism > Lipid metabolism

## Reactions
* 3-Oxo-OPC8-CoA => OPC6-CoA. OPC6-CoA + Acetyl-CoA <=> CoA + 3-Oxo-OPC8-CoA (R07891, EC 2.3.1.16). Catalysed by acetyl-CoA acyltransferase: fadI (GAU_2857), GAU_2756.
* 3-Oxo-OPC6-CoA => OPC4-CoA. OPC4-CoA + Acetyl-CoA <=> CoA + 3-Oxo-OPC6-CoA (R07895, EC 2.3.1.16). Catalysed by acetyl-CoA acyltransferase: fadI, GAU_2756.
* 3-Oxo-OPC4-CoA => (+)-7-Isojasmonic acid CoA. (+)-7-Isojasmonic acid CoA + Acetyl-CoA <=> CoA + 3-Oxo-OPC4-CoA (R07899, EC 2.3.1.16). Catalysed by acetyl-CoA acyltransferase: fadI, GAU_2756.

## Compounds on the reference map, across all species
Phosphatidylcholine; (9S,13S,15Z)-12-Oxophyto-10,15-dienoate; (9Z,15Z)-(13S)-12,13-Epoxyoctadeca-9,11,15-trienoic acid; (9S,13S,15Z)-12-Oxo-10,11-dihydrophyto-15-enoate; 13(S)-HPOT; (9Z,12Z,15Z)-Octadecatrienoic acid; (-)-Jasmonic acid; Methyl jasmonate; Stearidonic acid; Traumatic acid; Traumatin; 3-Hexenal; 12-Oxo-9(Z)-dodecenoic acid; 13(S)-HOT; (+)-7-Isojasmonic acid; (+)-7-Isomethyljasmonate; Etherolenic acid; Colnelenic acid; 9(S)-HPOT; 9-Oxononanoic acid; 3,6-Nonadienal; 9,10-EOT; 10-OPDA; 9(S)-HOT; OPC8-CoA; trans-2-Enoyl-OPC8-CoA; 3-Oxo-OPC8-CoA; OPC6-CoA; trans-2-Enoyl-OPC6-CoA; 3-Oxo-OPC6-CoA; OPC4-CoA; trans-2-Enoyl-OPC4-CoA; 3-Oxo-OPC4-CoA; (+)-7-Isojasmonic acid CoA; 2(R)-HPOT; 2(R)-HOT; Heptadecatrienal; Norlinolenic acid; Volicitin; 17-Hydroxylinolenic acid
